# Protein modification > glycosylation > O-linked glycosylation > serine/threonine O-linked glycosylation > O-fucosyltransferase (SPY)

Organism: Sorghum bicolor
Source: MapMan bin assignment (PLAZA 5.0)

Genes assigned to this bin (1):
- LOC8057815 (probable UDP-N-acetylglucosamine--peptide N-acetylglucosaminyltransferase SPINDLY)

Identifier: 18.1.2.2.1
Parent bin: Protein modification > glycosylation > O-linked glycosylation > serine/threonine O-linked glycosylation
